Organism: Algoriella xinjiangensis. Proteins placed by automatic annotation (unreviewed entries).

Sub-pathway: 1,4-dihydroxy-2-naphthoate from chorismate
Step 2 of 7: 2-succinyl-5-enolpyruvyl-6-hydroxy-3-cyclohexene-1-carboxylic-acid synthase (EC 2.2.1.9). Genes: menD (SAMN05421738_11029, A0A1I4XYG5)
  isochorismate + 2-oxoglutarate + H(+) = 5-enolpyruvoyl-6-hydroxy-2-succinyl-cyclohex-3-ene-1-carboxylate + CO2 [RHEA:25593]
Step 6 of 7: 1,4-dihydroxy-2-naphthoyl-CoA synthase (EC 4.1.3.36). Genes: menB (SAMN05421738_10874, A0A1I4X426)
  2-succinylbenzoyl-CoA + H(+) = 1,4-dihydroxy-2-naphthoyl-CoA + H2O [RHEA:26562]

Pathway: 1,4-dihydroxy-2-naphthoate biosynthesis (quinol/quinone metabolism) in Algoriella xinjiangensis.
